# Sulfur relay system - Actinoalloteichus hoggarensis
KEGG pathway ahg04122
Organism: Actinoalloteichus hoggarensis (Prokaryotes > Bacteria > Actinomycetota > Actinoalloteichus)
Genes are placed on KEGG's reference pathway by orthology. The organism may not use every step.
Class: Genetic Information Processing > Folding, sorting and degradation

[Interactions and regulation (reference wiring, genes placed by orthology)]
  iscS activates cysA2/sseA.
  cysO/AHOG_26215 [moaD] binds moeZ.
  iscS activates moeZ.

[Genes]
  iscS (AHOG_06215): Cysteine desulfurase [K04487; EC 2.8.1.7]
  cysA2 (AHOG_26915): Putative thiosulfate sulfurtransferase [K01011; EC 2.8.1.1, 2.8.1.2]
  sseA (AHOG_08205): 3-mercaptopyruvate sulfurtransferase [K01011; EC 2.8.1.1, 2.8.1.2]
  mnmA (AHOG_06220): tRNA-specific 2-thiouridylase MnmA [K00566; EC 2.8.1.13]
  moaA (AHOG_26210): Cyclic pyranopterin monophosphate synthase [K03639; EC 4.1.99.22]
  cysO (AHOG_05960): Sulfur carrier protein CysO [K03636]
  AHOG_26215: ThiS family protein [K03636]
  moeZ (AHOG_04605): putative adenylyltransferase/sulfurtransferase MoeZ [K21147; EC 2.7.7.80, 2.7.7.-, 2.8.1.11, 2.8.1.-]
  moaC2 (AHOG_26230): Cyclic pyranopterin monophosphate synthase accessory protein 2 [K03637; EC 4.6.1.17]
  thiS (AHOG_01885): Sulfur carrier protein ThiS [K03154]
  cysM (AHOG_05965): O-phosphoserine sulfhydrylase [K21148; EC 2.5.1.113]
  mec (AHOG_05955): CysO-cysteine peptidase [K21140; EC 3.13.1.6]
